Gluconeogenesis in Oliverpabstia intestinalis

Class: Carbohydrate biosynthesis. Proteins placed by automatic annotation (unreviewed entries).

Member: glucose-6-phosphate isomerase (EC 5.3.1.9). Genes: pgi (FYJ57_11780, A0A7X2P5J9)
  alpha-D-glucose 6-phosphate = beta-D-fructose 6-phosphate [RHEA:11816]
Member: triose-phosphate isomerase (EC 5.3.1.1). Genes: tpiA (FYJ57_10145, A0A7X2TMK4)
  D-glyceraldehyde 3-phosphate = dihydroxyacetone phosphate [RHEA:18585]
Member: phosphoenolpyruvate carboxykinase (ATP) (EC 4.1.1.49). Genes: pckA (FYJ57_12190, A0A7X2P4N8)
  oxaloacetate + ATP = phosphoenolpyruvate + ADP + CO2 [RHEA:18617]
Member: L-serine ammonia-lyase (EC 4.3.1.17). Genes: sdaAB (FYJ57_05710, A0A7X2TL01)
  L-serine = pyruvate + NH4(+) [RHEA:19169]
